EMBL GEMs Streptomyces wuyuanensis CGMCC 4 7042: Aromatic Compound degradation
Organism: Streptomyces wuyuanensis CGMCC 4 7042
8 reactions and 7 genes.
The model file names no subsystems; reactions are grouped by the subsystem or pathway that their identifiers have in BiGG, VMH, KEGG or MetaCyc, so a group may be only a fragment of its pathway.

1. Benzyl alcohol dehydrogenase, EC 1.1.1.90
   NAD+ + Benzyl alcohol ⇌ H+ + NADH + Benzaldehyde  (cytosol)

2. Benzaldehyde dehydrogenase, EC 1.2.1.29
   H2O + NAD+ + Benzaldehyde → 2 H+ + NADH + Benzoate  (cytosol)
   Genes: WP_093652201.1 or WP_093657784.1

3. Benzoate CoA ligase, EC 6.2.1.25
   ATP + CoA + 4 H+ + Benzoate → AMP + Diphosphate + Benzoyl-CoA  (cytosol)
   Genes: BLT82_RS01035

4. Succinyl:benzoate CoA transferase
   4 H+ + Succinyl-CoA + Benzoate ⇌ Succinate + Benzoyl-CoA  (cytosol)
   Genes: BLT82_RS00500

5. Succinyl:4-hydroxybenzoate CoA transferase
   4-Hydroxybenzoate + Succinyl-CoA ⇌ Succinate + 4 hydroxybenoyl CoA  (cytosol)
   Genes: BLT82_RS00500

6. 4-hydroxybenzoylCoA reducatse
   6 H+ + 4 hydroxybenoyl CoA + Ferredoxin (reduced form 4:2) → H2O + Benzoyl-CoA + Ferredoxin (oxidized form 4:2)  (cytosol)
   Genes: BLT82_RS01825 and BLT82_RS15765 and BLT82_RS26175

7. VNDH 2, EC 1.2.1.64
   H2O + NAD+ + 4-Hydroxybenzaldehyde → 4-Hydroxybenzoate + 2 H+ + NADH  (cytosol)
   Genes: WP_093657784.1

8. 4-hydroxybenzoate--coenzyme A ligase, EC 6.2.1.27
   4-Hydroxybenzoate + ATP + CoA → AMP + Diphosphate + 4 hydroxybenoyl CoA  (cytosol)
   Genes: BLT82_RS01035

Genes: BLT82_RS01825, BLT82_RS15765, BLT82_RS26175, BLT82_RS01035, WP_093652201.1, WP_093657784.1, BLT82_RS00500